Glycolysis/gluconeogenesis in Thermus scotoductus SA 01
Subsystem of AGORA2 Thermus scotoductus SA 01, a genome-scale metabolic model of Thermus scotoductus SA 01, version 2.01. It holds 25 reactions and 26 genes.

- Ethanol + Nicotinamide adenine dinucleotide <-> Acetaldehyde + proton + Nicotinamide adenine dinucleotide - reduced in the cytosol. alcohol dehydrogenase (ethanol) (EC 1.1.1.1, 1.1.1.71), encoded by TSC_RS09675.
- Acetaldehyde + Water + Nicotinamide adenine dinucleotide -> Acetate + 2 proton + Nicotinamide adenine dinucleotide - reduced in the cytosol. Aldehyde Dehydrogenase (Acetaldehyde, NAD) (EC 1.2.1.3, 1.2.1.5), encoded by TSC_RS08195.
- Acetate + ATP + Coenzyme A -> Acetyl-CoA + AMP + Diphosphate in the cytosol. Acetyl Coenzyme A Synthetase (EC 6.2.1.1), encoded by TSC_RS03650 or TSC_RS03645 or TSC_RS03655.
- S-Acetyldihydrolipoamide + Coenzyme A <-> Acetyl-CoA + dihydrolipoamide in the cytosol. pyruvate dehydrogenase (dihydrolipoamide) reversible (EC 2.3.1.12), encoded by TSC_RS11910 or TSC_RS00585.
- dihydrolipoamide + Nicotinamide adenine dinucleotide -> proton + lipoamide + Nicotinamide adenine dinucleotide - reduced in the cytosol. pyruvate dehydrogenase (dihydrolipoamide dehydrogenase) (EC 1.8.1.4), encoded by TSC_RS01150 or TSC_RS01325.
- D-Glycerate 2-phosphate <-> Water + Phosphoenolpyruvate in the cytosol. Enolase (EC 4.2.1.11), encoded by TSC_RS00015.
- ADP + proton + Phosphoenolpyruvate -> ATP + Pyruvate in the cytosol. Pyruvate Kinase (EC 2.7.1.40), encoded by TSC_RS00020.
- ATP + hydrogenphosphate + Pyruvate -> AMP + proton + Phosphoenolpyruvate + Diphosphate in the cytosol. Pyruvate,phosphate dikinase. (EC 2.7.9.1), encoded by TSC_RS05215.
- ATP + Water + Pyruvate -> AMP + 2 proton + Phosphoenolpyruvate + hydrogenphosphate in the cytosol. phosphoenolpyruvate synthase (EC 2.7.9.2), encoded by TSC_RS10600.
- ATP + D-Glucose 1-phosphate + proton -> ADP alpha-D-glucoside(2-) + Diphosphate in the cytosol. glucose-1-phosphate adenylyltransferase (EC 2.7.7.27), encoded by unknown gene and TSC_RS02215.
- ATP + D-glucose -> ADP + D-Glucose 6-phosphate + proton in the cytosol. Hexokinase (D-Glucose:ATP) (EC 2.7.1.1, 2.7.1.2), no gene assigned.
- D-Glucose 6-phosphate <-> beta-D-glucose 6-phosphate in the cytosol. alpha-D-Glucose 6-phosphate ketol-isomerase (EC 5.3.1.9), encoded by TSC_RS00430.
- beta-D-glucose 6-phosphate <-> D-Fructose 6-phosphate in the cytosol. beta-D-Glucose 6-phosphate ketol-isomerase (EC 5.3.1.9), encoded by TSC_RS00430.
- ATP + D-Fructose 6-phosphate -> ADP + D-Fructose 1,6-bisphosphate + proton in the cytosol. Phosphofructokinase (EC 2.7.1.11), encoded by TSC_RS12275.
- D-Fructose 1,6-bisphosphate <-> Dihydroxyacetone phosphate + Glyceraldehyde 3-phosphate in the cytosol. Fructose-Bisphosphate Aldolase (EC 4.1.2.13), encoded by TSC_RS09790.
- Dihydroxyacetone phosphate <-> Glyceraldehyde 3-phosphate in the cytosol. Triose-Phosphate Isomerase (EC 5.3.1.1), encoded by TSC_RS06670.
- Glyceraldehyde 3-phosphate + Nicotinamide adenine dinucleotide + hydrogenphosphate <-> 3-Phospho-D-glyceroyl phosphate + proton + Nicotinamide adenine dinucleotide - reduced in the cytosol. Glyceraldehyde-3-Phosphate Dehydrogenase (EC 1.2.1.12, 1.2.1.59), encoded by TSC_RS06680.
- 3-Phospho-D-glyceroyl phosphate + Water -> 3-Phospho-D-glycerate + proton + hydrogenphosphate in the cytosol. Acylphosphatase (EC 3.6.1.7), encoded by TSC_RS03845.
- 3-Phospho-D-glycerate + ATP <-> 3-Phospho-D-glyceroyl phosphate + ADP in the cytosol. Phosphoglycerate Kinase (EC 2.7.2.3), encoded by TSC_RS06675 or TSC_RS09615.
- D-Glycerate 2-phosphate <-> 3-Phospho-D-glycerate in the cytosol. Phosphoglycerate Mutase (EC 5.4.2.1, 5.4.2.11, 5.4.2.12), encoded by TSC_RS09860.
- D-Fructose 1,6-bisphosphate + Water -> D-Fructose 6-phosphate + hydrogenphosphate in the cytosol. Fructose-Bisphosphatase (EC 3.1.3.11), encoded by TSC_RS09185 or TSC_RS05865.
- D-Glucose 6-phosphate <-> D-Fructose 6-phosphate in the cytosol. Glucose-6-Phosphate Isomerase (EC 5.3.1.9), encoded by TSC_RS00430.
- D-Glucose 1-phosphate <-> D-Glucose 6-phosphate in the cytosol. Phosphoglucomutase (EC 5.4.2.2, 5.4.2.5, 5.4.2.8), encoded by TSC_RS00685.
- ATP + D-Tagatose 6-phosphate -> ADP + proton + D-Tagatose 1,6-biphosphate in the cytosol. Phosphofructokinase (EC 2.7.1.11), encoded by TSC_RS12275.
- D-Glyceraldehyde + Water + Nicotinamide adenine dinucleotide <-> D-glycerate + 2 proton + Nicotinamide adenine dinucleotide - reduced in the cytosol. D-Glyceraldehyde:NAD+ Oxidoreductase Ec:1.2.1.3, encoded by TSC_RS08195.